Glutathione metabolism in Lachnospiraceae nov ERR1022429
Subsystem of AGORA2 Lachnospiraceae nov ERR1022429, a genome-scale metabolic model of Lachnospiraceae nov ERR1022429, version 2.01. It holds 4 reactions and 13 genes.
Reactions are grouped by the subsystem they have in other AGORA2 strains.

1. (5-Glutamyl)-peptide:amino-acid 5-glutamyltransferase (5GLUP5T1), EC 2.3.2.2
   L-3-Cyanoalanine + L-glutamate + H+ <-> gamma-Glutamyl-beta-cyanoalanine + H2O  (cytoplasm)
   Genes: ERR1022429.contigs.RAST.CDS.2719 or ERR1022429.contigs.RAST.CDS.2864 or ERR1022429.contigs.RAST.CDS.2498 or ERR1022429.contigs.RAST.CDS.2769 or ERR1022429.contigs.RAST.CDS.2220 or ERR1022429.contigs.RAST.CDS.2763 or ERR1022429.contigs.RAST.CDS.1312

2. (5-Glutamyl)-peptide:amino-acid 5-glutamyltransferase (5GLUP5T2), EC 2.3.2.2
   L-3-Cyanoalanine + L-glutamate + 2 H+ -> gamma-Glutamyl-3-aminopropiononitrile + CO2 + H2O  (cytoplasm)
   Genes: ERR1022429.contigs.RAST.CDS.2769 or ERR1022429.contigs.RAST.CDS.2864 or ERR1022429.contigs.RAST.CDS.2498 or ERR1022429.contigs.RAST.CDS.2719 or ERR1022429.contigs.RAST.CDS.1312 or ERR1022429.contigs.RAST.CDS.2220 or ERR1022429.contigs.RAST.CDS.2763

3. Alanyl Aminopeptidase (Cys-Gly) (AMPTASECG), EC 3.4.11.1, 3.4.11.2, 3.4.11.23, 3.4.13.-, 3.4.13.18
   L-cysteinylglycine + H2O -> L-cysteine + Glycine  (cytoplasm)
   Genes: ERR1022429.contigs.RAST.CDS.3738 or ERR1022429.contigs.RAST.CDS.2805 or ERR1022429.contigs.RAST.CDS.1083 or ERR1022429.contigs.RAST.CDS.4365 or ERR1022429.contigs.RAST.CDS.796 or ERR1022429.contigs.RAST.CDS.1956

4. Gamma-glutamyltransferase (GGTA), EC 2.3.2.2
   L-cysteinylglycine + L-glutamate -> Reduced glutathione + H2O  (cytoplasm)
   Genes: ERR1022429.contigs.RAST.CDS.1312 or ERR1022429.contigs.RAST.CDS.2220 or ERR1022429.contigs.RAST.CDS.2763 or ERR1022429.contigs.RAST.CDS.2769 or ERR1022429.contigs.RAST.CDS.2864 or ERR1022429.contigs.RAST.CDS.2498 or ERR1022429.contigs.RAST.CDS.2719

Genes: ERR1022429.contigs.RAST.CDS.2719, ERR1022429.contigs.RAST.CDS.2864, ERR1022429.contigs.RAST.CDS.2498, ERR1022429.contigs.RAST.CDS.2769, ERR1022429.contigs.RAST.CDS.2220, ERR1022429.contigs.RAST.CDS.2763, ERR1022429.contigs.RAST.CDS.1312, ERR1022429.contigs.RAST.CDS.3738, ERR1022429.contigs.RAST.CDS.2805, ERR1022429.contigs.RAST.CDS.1083, ERR1022429.contigs.RAST.CDS.4365, ERR1022429.contigs.RAST.CDS.796, ERR1022429.contigs.RAST.CDS.1956